DUMP biosynthesis in Phytoactinopolyspora mesophila

Class: Pyrimidine metabolism. Proteins placed by automatic annotation (unreviewed entries).

Sub-pathway: dUMP from dCTP
Step 1 of 1: dCTP deaminase (dUMP-forming) (EC 3.5.4.30). Genes: dcd (F7O44_13130, A0A7K3M447)
  dCTP + 2 H2O = dUMP + NH4(+) + diphosphate [RHEA:19205]
